Pathway: Tryptophan metabolism - Chlorobaculum tepidum
KEGG pathway cte00380
Organism: Chlorobaculum tepidum (Prokaryotes > Bacteria > Chlorobiota > Chlorobaculum)
Derived from the reference map by orthology, which does not show that the pathway is active here.
Class: Metabolism > Amino acid metabolism

## Reactions
Indole-3-acetaldehyde => Indole-3-acetate. Indole-3-acetaldehyde + NAD+ + H2O <=> Indole-3-acetate + NADH + H+ (R02678, EC 1.2.1.3). Catalysed by aldehyde dehydrogenase (NAD+): aldA (CT1886).
2-Oxoadipate => Glutaryl-CoA. 2-Oxoadipate + CoA + NAD+ <=> Glutaryl-CoA + CO2 + NADH + H+ (R01933, EC 1.2.1.-). Catalysed by dihydrolipoyl dehydrogenase: lpd-1 (CT1298).
5-Hydroxyindoleacetaldehyde => 5-Hydroxyindoleacetate. 5-Hydroxyindoleacetaldehyde + NAD+ + H2O <=> 5-Hydroxyindoleacetate + H+ + NADH (R04903, EC 1.2.1.3). Catalysed by aldehyde dehydrogenase (NAD+): aldA.

## Compounds on the reference map, across all species
Acetyl-CoA; L-Tryptophan; Anthranilate; 2-Oxoadipate; L-Kynurenine; Indolepyruvate; Acetoacetyl-CoA; Tryptamine; Indole; Glutaryl-CoA; 3-Hydroxyanthranilate; Indole-3-acetaldehyde; 5-Hydroxy-L-tryptophan; Serotonin; Crotonoyl-CoA; Indole-3-acetate; Indole-3-ethanol; N-Acetylserotonin; 7,8-Dihydroxykynurenate; (S)-3-Hydroxybutanoyl-CoA; 7,8-Dihydro-7,8-dihydroxykynurenate; 4-(2-Aminophenyl)-2,4-dioxobutanoate; Melatonin; 4-Hydroxy-2-quinolinecarboxylic acid; 2-Aminophenol; 2-Aminophenoxazin-3-one; N-Acetylisatin; 2-Aminomuconate; N-Acetylindoxyl; Xanthurenic acid; (Indol-3-yl)acetamide; L-Formylkynurenine; 2,3-Dihydroxyindole; Indole-3-acetaldehyde oxime; 3-Indoleacetonitrile; 3-Hydroxy-L-kynurenine; (Indol-3-yl)glycolaldehyde; gamma-Oxalocrotonate; 2-Formylaminobenzaldehyde; Quinolinate; 2-Aminomuconate semialdehyde; 2-Amino-3-carboxymuconate semialdehyde; 5-Hydroxyindoleacetaldehyde; 5-Hydroxyindoleacetate; 3-Hydroxykynurenamine; 4,8-Dihydroxyquinoline; 5-Hydroxykynurenamine; 4,6-Dihydroxyquinoline; Cinnavalininate; 5-(3'-Carboxy-3'-oxopropenyl)-4,6-dihydroxypicolinate; Formyl-N-acetyl-5-methoxykynurenamine; 6-Hydroxymelatonin; 3-Methylindolepyruvate; 4-(2-Amino-3-hydroxyphenyl)-2,4-dioxobutanoate; 5-Hydroxyindolepyruvate; Formyl-5-hydroxykynurenamine; 5-Hydroxy-N-formylkynurenine; 5-Hydroxykynurenine; 4-(2-Amino-5-hydroxyphenyl)-2,4-dioxobutanoate; Formylanthranilate; 5-(2'-Formylethyl)-4,6-dihydroxypicolinate; 5-(2'-Carboxyethyl)-4,6-dihydroxypicolinate; 5-(3'-Carboxy-3'-oxopropyl)-4,6-dihydroxypicolinate; Indoxyl; 5-Methoxytryptamine; 5-Methoxyindoleacetate; 6-Hydroxykynurenate; 8-Methoxykynurenate; 3-Methoxyanthranilate; 5-Hydroxyindoleacetylglycine; 3-Methyldioxyindole; 2-Formaminobenzoylacetate; Glucobrassicin; N-Methylserotonin; N-Methyltryptamine; Skatole; Picolinic acid; Indolylmethylthiohydroximate; Indolylmethyl-desulfoglucosinolate; S-(Indolylmethylthiohydroximoyl)-L-cysteine; N-Hydroxyl-tryptamine; (R)-(Indol-3-yl)lactate; 2-Oxoindole-3-acetate; Didemethylasterriquinone D

## Related pathways
Glycolysis / Gluconeogenesis; Phenylalanine, tyrosine and tryptophan biosynthesis; Nicotinate and nicotinamide metabolism
